CTP biosynthesis via de novo pathway in Boseongicola aestuarii

Class: Pyrimidine metabolism. Proteins placed by automatic annotation (unreviewed entries).

Sub-pathway: UDP from UMP (UMPK route)
Step 1 of 1: UMP kinase (EC 2.7.4.22). Genes: pyrH (BOA8489_00347, A0A238IV92)
  UMP + ATP = UDP + ADP [RHEA:24400]

Sub-pathway: CTP from UDP
Step 2 of 2: CTP synthase (glutamine hydrolyzing) (EC 6.3.4.2). Genes: pyrG (BOA8489_00713, A0A238IXN1)
  UTP + L-glutamine + ATP + H2O = CTP + L-glutamate + ADP + phosphate + 2 H(+) [RHEA:26426]
  L-glutamine + H2O = L-glutamate + NH4(+) [RHEA:15889]
  UTP + NH4(+) + ATP = CTP + ADP + phosphate + 2 H(+) [RHEA:16597]
